# Nutrient uptake > metal homeostasis > copper > regulation > bHLH-Ib-class iron/copper homeostasis regulator

Organism: Lactuca sativa
Source: MapMan bin assignment (PLAZA 5.0)

Genes assigned to this bin (4):
Lsat_1_v5_gn_5_158300, Lsat_1_v5_gn_5_158220, Lsat_1_v5_gn_5_158120, Lsat_1_v5_gn_5_158400

Identifier: 25.4.3.1.3
Parent bin: Nutrient uptake > metal homeostasis > copper > regulation
